Xanthomonas sp. WHRI 7064
=========================

Carbohydrate-active enzymes of this genome, by CAZy family (locus or protein name [GenBank protein]).
Taxonomy ID: 3161568
Lineage: cellular organisms; Bacteria; Pseudomonadati; Pseudomonadota; Gammaproteobacteria; Lysobacterales; Lysobacteraceae; Xanthomonas; unclassified Xanthomonas
Glycoside Hydrolases (GH) in 102 proteins; GlycosylTransferases (GT) in 51 proteins; Polysaccharide Lyases (PL) in 8 proteins; Carbohydrate Esterases (CE) in 10 proteins; Carbohydrate-Binding Modules (CBM) in 16 proteins

GH1
  ABQY74_017680 [XFB53591.1]
GH2
  ABQY74_014615 [XFB53037.1]
  ABQY74_006785 (GalA) [XFB55357.1]
  ABQY74_004050 (GalA) [XFB54863.1]
  ABQY74_020005 (GalB) [XFB54010.1]
  ABQY74_015480 [XFB53194.1]
GH3
  ABQY74_009340 [XFB55818.1]
  ABQY74_014620 [XFB53038.1]
  ABQY74_006945 (NagZ) [XFB55386.1]
  ABQY74_019930 [XFB56262.1]
  ABQY74_007600 [XFB55506.1]
  ABQY74_018390 [XFB53722.1]
  ABQY74_002745 [XFB54633.1]
  ABQY74_006110 [XFB55236.1]
GH4
  ABQY74_014645 [XFB53043.1]
GH5
  ABQY74_000135 [XFB56274.1]
  ABQY74_009355 [XFB56118.1]
  ABQY74_001990 [XFB54497.1]
  ABQY74_000140 [XFB56275.1]
  ABQY74_000145 [XFB54146.1]
GH5+CBM2
  ABQY74_003590 [XFB54778.1]
GH5+CBM63
  ABQY74_003520 [XFB54766.1]
GH8
  ABQY74_016575 (BcsZ) [XFB53384.1]
GH9
  ABQY74_012185 [XFB52606.1]
GH10
  ABQY74_020015 [XFB54012.1]
  ABQY74_019995 [XFB54008.1]
GH12
  ABQY74_016470 [XFB56221.1]
  ABQY74_016475 [XFB53364.1]
GH13
  ABQY74_000870 (TreS) [XFB54283.1]
  ABQY74_004425 [XFB56068.1]
  ABQY74_016375 [XFB53348.1]
  ABQY74_002285 (TreY) [XFB54549.1]
  ABQY74_012565 [XFB52672.1]
  ABQY74_012590 [XFB52677.1]
GH15
  ABQY74_019305 [XFB53886.1]
  ABQY74_015255 [XFB53156.1]
GH16
  ABQY74_006670 [XFB55335.1]
GH18
  ABQY74_014605 [XFB53035.1]
GH19
  ABQY74_002480 [XFB54586.1]
GH20
  ABQY74_014610 [XFB53036.1]
GH23
  ABQY74_004105 [XFB54873.1]
  ABQY74_011855 [XFB52541.1]
  ABQY74_013005 [XFB52751.1]
GH23+CBM50
  ABQY74_005630 [XFB55148.1]
GH28
  ABQY74_011575 [XFB52487.1]
  ABQY74_003820 [XFB54821.1]
GH29
  ABQY74_006775 [XFB55355.1]
  ABQY74_014600 [XFB53034.1]
GH30
  ABQY74_006060 [XFB55226.1]
GH31
  ABQY74_009240 [XFB55799.1]
GH33
  ABQY74_014675 [XFB53049.1]
GH35
  ABQY74_009230 (GalD) [XFB56117.1]
  ABQY74_014630 [XFB53040.1]
  ABQY74_014660 [XFB53046.1]
  ABQY74_012270 [XFB52622.1]
GH37
  ABQY74_003550 (TreA) [XFB54772.1]
GH39
  ABQY74_019195 [XFB53865.1]
GH43
  ABQY74_020035 [XFB54016.1]
  ABQY74_003545 [XFB54771.1]
GH43+CBM91
  ABQY74_006615 [XFB56089.1]
  ABQY74_019690 [XFB53956.1]
  ABQY74_019925 [XFB56261.1]
  ABQY74_000945 [XFB54297.1]
GH51
  ABQY74_006695 [XFB55340.1]
GH53
  ABQY74_003260 [XFB54722.1]
  ABQY74_006790 [XFB55358.1]
GH67
  ABQY74_019910 [XFB56260.1]
GH73
  ABQY74_010190 (FlgJ) [XFB55970.1]
GH74
  ABQY74_009220 [XFB55796.1]
GH77
  ABQY74_002280 (MalQ) [XFB54548.1]
GH84
  ABQY74_018685 [XFB53775.1]
GH89
  ABQY74_004055 [XFB54864.1]
GH92
  ABQY74_014655 [XFB53045.1]
  ABQY74_016270 [XFB53331.1]
  ABQY74_006075 [XFB55229.1]
  ABQY74_020535 [XFB54097.1]
GH94
  ABQY74_019750 [XFB53967.1]
GH95
  ABQY74_009245 [XFB55800.1]
GH97
  ABQY74_012580 [XFB52675.1]
  ABQY74_015485 [XFB53195.1]
GH103
  ABQY74_003825 (MltB) [XFB54822.1]
  ABQY74_020205 [XFB54041.1]
  ABQY74_015065 [XFB53120.1]
GH108
  ABQY74_008325 [XFB55639.1]
GH113
  ABQY74_016605 [XFB53390.1]
GH125
  ABQY74_014650 [XFB53044.1]
GH144
  ABQY74_011295 [XFB52435.1]
GH146
  ABQY74_012235 [XFB52615.1]
GH186
  ABQY74_020140 [XFB54036.1]
GHnc
  ABQY74_018330 [XFB53710.1]
  ABQY74_017570 [XFB53569.1]
  ABQY74_002730 [XFB56042.1]
GHnc+GH13
  ABQY74_000865 [XFB54282.1]
GT1
  ABQY74_018650 [XFB53768.1]
  ABQY74_012415 [XFB52647.1]
GT2
  ABQY74_008830 [XFB55726.1]
  ABQY74_017540 [XFB53563.1]
  ABQY74_018050 [XFB53657.1]
  ABQY74_005760 [XFB55171.1]
  ABQY74_009440 (PgaC) [XFB55836.1]
  ABQY74_012425 [XFB52648.1]
  ABQY74_018590 [XFB53756.1]
  ABQY74_017520 [XFB53560.1]
  ABQY74_003610 (MdoH) [XFB54781.1]
  ABQY74_016625 [XFB53394.1]
  ABQY74_019335 [XFB53891.1]
  ABQY74_014465 [XFB53012.1]
  ABQY74_016585 (BcsA) [XFB53386.1]
  ABQY74_016615 [XFB53392.1]
  ABQY74_016975 [XFB53463.1]
GT2+GT2
  ABQY74_010075 [XFB56131.1]
  ABQY74_016970 [XFB53462.1]
GT2+GTnc
  ABQY74_014785 [XFB53071.1]
GT4
  ABQY74_012480 [XFB52657.1]
  ABQY74_017670 [XFB53589.1]
  ABQY74_005500 [XFB55131.1]
  ABQY74_008865 [XFB55733.1]
  ABQY74_008860 [XFB55732.1]
  ABQY74_016260 [XFB53329.1]
GT5
  ABQY74_002265 (GlgA) [XFB54545.1]
GT9
  ABQY74_005670 [XFB55155.1]
GT19
  ABQY74_007385 (LpxB) [XFB55465.1]
GT20
  ABQY74_015260 (OtsA) [XFB53157.1]
GT25
  ABQY74_001215 [XFB54350.1]
GT26
  ABQY74_012455 [XFB52652.1]
GT28
  ABQY74_004340 (MurG) [XFB54916.1]
GT30
  ABQY74_016245 (WaaA) [XFB53326.1]
GT32
  ABQY74_012160 [XFB52601.1]
GT41
  ABQY74_005035 [XFB55049.1]
GT51
  ABQY74_014470 (MtgA) [XFB53013.1]
  ABQY74_015835 [XFB56207.1]
  ABQY74_014780 (MrcB) [XFB53070.1]
  ABQY74_005915 (PbpC) [XFB55198.1]
GT70
  ABQY74_012465 [XFB52654.1]
GT84+GH189+GH94
  ABQY74_000225 [XFB54161.1]
GT94
  ABQY74_012475 [XFB52656.1]
GT119
  ABQY74_004335 (FtsW) [XFB54915.1]
  ABQY74_003815 (RodA) [XFB54820.1]
GT121
  ABQY74_018055 [XFB53658.1]
  ABQY74_016255 [XFB53328.1]
GTnc
  ABQY74_010630 [XFB52325.1]
  ABQY74_004180 [XFB54887.1]
  ABQY74_016650 [XFB53399.1]
PL1
  ABQY74_016780 [XFB53425.1]
  ABQY74_014240 [XFB52971.1]
  ABQY74_016785 [XFB53426.1]
PL3
  ABQY74_002620 [XFB56039.1]
PL4
  ABQY74_016465 [XFB53363.1]
PL6
  ABQY74_006140 [XFB55241.1]
PL10
  ABQY74_000755 (PelA) [XFB54262.1]
PL17
  ABQY74_006135 [XFB55240.1]
CE4
  ABQY74_001650 (PuuE) [XFB54434.1]
CE4+GH153
  ABQY74_009445 (PgaB) [XFB55837.1]
CE8
  ABQY74_000750 [XFB54261.1]
  ABQY74_011570 (fragment) [XFB56157.1]
CE9
  ABQY74_004085 (NagA) [XFB54869.1]
CE11
  ABQY74_004370 (LpxC) [XFB54922.1]
CE12
  ABQY74_000970 [XFB54302.1]
  ABQY74_000910 [XFB54290.1]
CE20
  ABQY74_019915 [XFB53995.1]
  ABQY74_009225 [XFB55797.1]
CBM13+CBM13
  ABQY74_006690 [XFB55339.1]
CBM48+GH13
  ABQY74_015400 (GlgX) [XFB53181.1]
  ABQY74_002270 [XFB54546.1]
  ABQY74_002275 (TreZ) [XFB54547.1]
  ABQY74_002295 (GlgX) [XFB54551.1]
  ABQY74_000875 (GlgB) [XFB54284.1]
CBM50
  ABQY74_009010 [XFB55760.1]
  ABQY74_018080 [XFB53663.1]
  ABQY74_018245 [XFB53695.1]